A KEGG organism pathway
Organism: Chlorocebus sabaeus (green monkey) (Eukaryotes > Animals > Mammals > Primates)
Genes are placed on KEGG's reference pathway by orthology. The organism may not use every step.

## Reactions
Malonyl-[acp] methyl ester => 3-Ketoglutaryl-[acp] methyl ester. Malonyl-[acp] methyl ester + Malonyl-[acyl-carrier protein] <=> 3-Ketoglutaryl-[acp] methyl ester + CO2 + Acyl-carrier protein (R10115, EC 2.3.1.179). Catalysed by 3-oxoacyl-[acyl-carrier-protein] synthase II: OXSM (103241777).
Glutaryl-[acp] methyl ester => 3-Ketopimeloyl-[acp] methyl ester. Glutaryl-[acp] methyl ester + Malonyl-[acyl-carrier protein] <=> 3-Ketopimeloyl-[acp] methyl ester + CO2 + Acyl-carrier protein (R10119, EC 2.3.1.179). Catalysed by 3-oxoacyl-[acyl-carrier-protein] synthase II: OXSM.
Biotin => Biotinyl-5'-AMP. ATP + Biotin <=> Diphosphate + Biotinyl-5'-AMP (R01074, EC 6.3.4.10, 6.3.4.11, 6.3.4.15, 6.3.4.9). Catalysed by biotin---protein ligase: HLCS (103218635).
Biotinyl-5'-AMP => Holo-[carboxylase]. Biotinyl-5'-AMP + Apo-[carboxylase] <=> AMP + Holo-[carboxylase] (R05145, EC 6.3.4.10, 6.3.4.11, 6.3.4.15, 6.3.4.9). Catalysed by biotin---protein ligase: HLCS.
Biocytin => L-Lysine + Biotin. Biocytin + H2O <=> Biotin + L-Lysine (R01077, EC 3.5.1.12). Catalysed by biotinidase: BTD (103241707).

This pathway is Biotin metabolism - Chlorocebus sabaeus (green monkey).
KEGG pathway csab00780
Class: Metabolism > Metabolism of cofactors and vitamins
